Regulon: AALP_AA2G019000 targets
Species: Arabis alpina
Database: PlantRegMap
Method: promoter motif matches that lie in conserved elements or pass the FunTFBS conservation filter

Targets with a functional binding site (FunTFBS) (76):
AALP_AA1G008000, AALP_AA1G022000, AALP_AA1G048200, AALP_AA1G063700, AALP_AA1G090400, AALP_AA1G143100, AALP_AA1G176500, AALP_AA1G259100, AALP_AA1G261100, AALP_AA1G292900, AALP_AA1G308800, AALP_AA1G314800, AALP_AA1G349400, AALP_AA1G349700, AALP_AA1G349800, AALP_AA2G047700, AALP_AA2G054100, AALP_AA2G091000, AALP_AA2G177500, AALP_AA2G180400, AALP_AA2G204900, AALP_AA2G256300, AALP_AA2G256400, AALP_AA3G066600, AALP_AA3G100100,
AALP_AA3G115500, AALP_AA3G130600, AALP_AA3G212400, AALP_AA3G220900, AALP_AA4G061100, AALP_AA4G083400, AALP_AA4G094900, AALP_AA4G119900, AALP_AA4G226300, AALP_AA4G246900, AALP_AA4G247000, AALP_AA5G039200, AALP_AA5G040900, AALP_AA5G065700, AALP_AA5G095100, AALP_AA5G110000, AALP_AA5G137800, AALP_AA5G144600, AALP_AA5G279700, AALP_AA5G291500, AALP_AA5G291600, AALP_AA6G004500, AALP_AA6G043300, AALP_AA6G082800, AALP_AA6G100900,
AALP_AA7G027800, AALP_AA7G033700, AALP_AA7G041200, AALP_AA7G114700, AALP_AA7G190800, AALP_AA7G244900, AALP_AA8G029400, AALP_AA8G042800, AALP_AA8G045700, AALP_AA8G047200, AALP_AA8G048600, AALP_AA8G065100, AALP_AA8G128600, AALP_AA8G140000, AALP_AA8G203300, AALP_AA8G276000, AALP_AA8G288000, AALP_AA8G316500, AALP_AA8G334100, AALP_AA8G353600, AALP_AA8G404900, AALP_AA8G454900, AALP_AA8G489900, AALP_AA8G508700, AALP_AA8G508800,
MOCS3

Targets with a motif in a conserved element (75):
AALP_AA1G028000, AALP_AA1G028100, AALP_AA1G078100, AALP_AA1G108100, AALP_AA1G120500, AALP_AA1G126200, AALP_AA1G142700, AALP_AA1G143000, AALP_AA1G154200, AALP_AA1G294100, AALP_AA2G024200, AALP_AA2G048200, AALP_AA2G095100, AALP_AA2G152400, AALP_AA2G188500, AALP_AA2G220500, AALP_AA3G009100, AALP_AA3G021300, AALP_AA3G028500, AALP_AA3G064200, AALP_AA3G102700, AALP_AA3G266500, AALP_AA3G291500, AALP_AA3G341800, AALP_AA4G041800,
AALP_AA4G045400, AALP_AA4G073800, AALP_AA4G106800, AALP_AA4G154700, AALP_AA4G232700, AALP_AA5G009600, AALP_AA5G055000, AALP_AA5G147100, AALP_AA5G210400, AALP_AA5G223200, AALP_AA5G268900, AALP_AA5G281900, AALP_AA6G006500, AALP_AA6G021600, AALP_AA6G028300, AALP_AA6G101800, AALP_AA6G205700, AALP_AA6G219400, AALP_AA6G228900, AALP_AA6G234500, AALP_AA6G275300, AALP_AA6G278500, AALP_AA6G295000, AALP_AA6G304600, AALP_AA6G329900,
AALP_AA6G337900, AALP_AA7G177300, AALP_AA7G195500, AALP_AA8G012800, AALP_AA8G012900, AALP_AA8G079500, AALP_AA8G140400, AALP_AA8G140500, AALP_AA8G147400, AALP_AA8G168600, AALP_AA8G170700, AALP_AA8G258800, AALP_AA8G291800, AALP_AA8G379700, AALP_AA8G396100, AALP_AA8G406400, AALP_AA8G410200, AALP_AA8G425300, AALP_AA8G467300, AALP_AA8G468800, AALP_AA8G502600, AALP_AAs45999U000100, AALP_AAs60756U000100, AALP_AAs61025U000100, AALP_AAs63141U000100
